Membrane Lipid Metabolism in Apibacter mensalis R 53146
Subsystem of EMBL GEMs Apibacter mensalis R 53146, a genome-scale metabolic model of Apibacter mensalis R 53146. It holds 14 reactions and 8 genes.
The model file names no subsystems; reactions are grouped by the subsystem or pathway that their identifiers have in BiGG, VMH, KEGG or MetaCyc, so a group may be only a fragment of its pathway.

1. Acetyl-CoA acyltransferase (hexadecanoyl-CoA), (r) (ACACT8r)
   3-Oxooctadecanoyl-CoA + CoA <-> Acetyl-CoA + Palmitoyl-CoA (n-C16:0CoA)  (cytosol)

2. Acetyl-CoA C-acetyltransferase (ACACT1r), EC 2.3.1.9
   2 Acetyl-CoA <-> Acetoacetyl-CoA + CoA  (cytosol)
   Genes: WP_055424464.1

3. Acetyl-CoA carboxylase (ACCOAC), EC 6.4.1.2
   Acetyl-CoA + ATP + Bicarbonate -> ADP + H+ + Malonyl-CoA + Phosphate  (cytosol)

4. Malonyl-CoA-ACP transacylase (MCOATA), EC 2.3.1.86
   Acyl carrier protein + Malonyl-CoA <-> CoA + Malonyl-[acyl-carrier protein]  (cytosol)
   Genes: WP_055425994.1 or (WP_055424989.1 and WP_055425994.1)

5. Beta-ketoacyl-ACP synthase (KAS14), EC 2.3.1.86
   Acetyl-ACP + H+ + Malonyl-[acyl-carrier protein] -> Acyl carrier protein + Acetoacetyl-ACP + CO2  (cytosol)
   Genes: WP_055424988.1 or WP_055425024.1 or WP_055425439.1 or (WP_055424988.1 and WP_055425024.1)

6. Acetyl-CoA ACP transacylase (ACOATA), EC 2.3.1.86
   Acyl carrier protein + Acetyl-CoA <-> Acetyl-ACP + CoA  (cytosol)
   Genes: WP_055424988.1 or WP_055425024.1 or WP_055425439.1

7. Beta-ketoacyl-ACP synthase (2) (KAS15), EC 2.3.1.180
   Acetyl-CoA + H+ + Malonyl-[acyl-carrier protein] -> Acetoacetyl-ACP + CO2 + CoA  (cytosol)
   Genes: WP_055424988.1 or WP_055425439.1 or (WP_055424988.1 and WP_055425024.1)

8. 3-hydroxy-myristoyl-ACP synthesis (KAS16)
   Dodecanoyl-ACP (n-C12:0ACP) + 2 H+ + Malonyl-[acyl-carrier protein] + NADPH -> (R)-3-Hydroxytetradecanoyl-[acyl-carrier protein] + Acyl carrier protein + CO2 + NADP+  (cytosol)
   Genes: (WP_055424988.1 and WP_055425230.1) or (WP_055424988.1 and WP_055425024.1 and WP_055425230.1) or (WP_055424988.1 and WP_055425024.1 and WP_055425672.1)

9. Malonyl-ACP decarboxylase (MACPD), EC 4.1.1.87
   H+ + Malonyl-[acyl-carrier protein] -> Acetyl-ACP + CO2  (cytosol)
   Genes: WP_055424988.1 or WP_055425439.1

10. Acyl-CoA dehydrogenase (tetradecanoyl-CoA) (ACOAD6f), EC 1.3.99.3
   FAD + Tetradecanoyl-CoA (n-C14:0CoA) <-> FADH2 + Trans-Tetradec-2-enoyl-CoA  (cytosol)

11. 3-cis-2-trans-enoyl-CoA isomerase (CTECOAI6), EC 5.3.3.8
   Tetradecenoyl-CoA (n-C14:1CoA) <-> Trans-Tetradec-2-enoyl-CoA  (cytosol)

12. 3-cis-2-trans-enoyl-CoA isomerase (CTECOAI8), EC 5.3.3.8
   Octadecenoyl-CoA (n-C18:1CoA) <-> Trans-Octadec-2-enoyl-CoA  (cytosol)

13. 3-hydroxyacyl-CoA dehydratase (3-hydroxyoctadecanoyl-CoA) (ECOAH8), EC 4.2.1.134
   (S)-3-Hydroxyoctadecanoyl-CoA <-> H2O + Trans-Octadec-2-enoyl-CoA  (cytosol)

14. 3-hydroxyacyl-CoA dehydrogenase (3-oxooctadecanoyl-CoA), peroxisomal (HACD8), EC 1.1.1.35
   3-Oxooctadecanoyl-CoA + H+ + NADH <-> (S)-3-Hydroxyoctadecanoyl-CoA + NAD+  (cytosol)

Genes: WP_055424464.1, WP_055424988.1, WP_055425024.1, WP_055425439.1, WP_055425230.1, WP_055425672.1, WP_055425994.1, WP_055424989.1